Organism: Brassica napus
Source: MapMan bin assignment (PLAZA 5.0)

Component PAP1/TAC3 (2):
A01p40910, BNapus_Darmor_BZH_scaffold_78p00800

Component PAP10/TrxZ (3):
A05p41340, BNapus_Darmor_BZH_scaffold_117p00040, C05p60560

Component PAP11/MURE (2):
A09p13810 C09p16520

Component FLN2 (2):
A07p35540, C06p40710

Component PAP2/TAC2 (2):
C06p48860 A07p40490

Component PAP3/TAC10 (2):
A01p25610, C01p32170

Component PAP4/FSD3 (4):
A06p34270, A09p07000, C07p44250, C09p07810

Component PAP5/TAC12 (2):
A05p11020, C04p14140

Component PAP6/FLN1 (2):
A09p47080, C08p29330

Component PAP7/TAC14 (3):
A04p29830, A08p14640, C03p82790

Component PAP8/TAC6 (4):
A08p28910, C08p20930, C05p20590, A06p17690

Component PAP9/FSD2 (2):
A03p16360, C03p19240

MapMan bin: RNA biosynthesis > organelle machinery > RNA polymerase activities > plastid-encoded RNA polymerase (PEP) complex > essential co-factor components
Identifier: 15.6.1.2.2
Parent bin: RNA biosynthesis > organelle machinery > RNA polymerase activities > plastid-encoded RNA polymerase (PEP) complex
Child terms with annotated genes: RNA biosynthesis > organelle machinery > RNA polymerase activities > plastid-encoded RNA polymerase (PEP) complex > essential co-factor components > component PAP1/TAC3 (2); RNA biosynthesis > organelle machinery > RNA polymerase activities > plastid-encoded RNA polymerase (PEP) complex > essential co-factor components > component PAP10/TrxZ (3); RNA biosynthesis > organelle machinery > RNA polymerase activities > plastid-encoded RNA polymerase (PEP) complex > essential co-factor components > component PAP11/MURE (2); RNA biosynthesis > organelle machinery > RNA polymerase activities > plastid-encoded RNA polymerase (PEP) complex > essential co-factor components > component FLN2 (2); RNA biosynthesis > organelle machinery > RNA polymerase activities > plastid-encoded RNA polymerase (PEP) complex > essential co-factor components > component PAP2/TAC2 (2); RNA biosynthesis > organelle machinery > RNA polymerase activities > plastid-encoded RNA polymerase (PEP) complex > essential co-factor components > component PAP3/TAC10 (2); RNA biosynthesis > organelle machinery > RNA polymerase activities > plastid-encoded RNA polymerase (PEP) complex > essential co-factor components > component PAP4/FSD3 (4); RNA biosynthesis > organelle machinery > RNA polymerase activities > plastid-encoded RNA polymerase (PEP) complex > essential co-factor components > component PAP5/TAC12 (2); RNA biosynthesis > organelle machinery > RNA polymerase activities > plastid-encoded RNA polymerase (PEP) complex > essential co-factor components > component PAP6/FLN1 (2); RNA biosynthesis > organelle machinery > RNA polymerase activities > plastid-encoded RNA polymerase (PEP) complex > essential co-factor components > component PAP7/TAC14 (3); RNA biosynthesis > organelle machinery > RNA polymerase activities > plastid-encoded RNA polymerase (PEP) complex > essential co-factor components > component PAP8/TAC6 (4); RNA biosynthesis > organelle machinery > RNA polymerase activities > plastid-encoded RNA polymerase (PEP) complex > essential co-factor components > component PAP9/FSD2 (2)
